Biotin biosynthesis in Candidatus Tenderia electrophaga

Genome GCA_001447805.1 (Gammaproteobacteria); 7 of 8 orthologous groups present.

- UbiE, Ubiquinone/menaquinone biosynthesis C-methylase UbiE/MenG (COG2226): Tel_00640 (ALP51765.1, 295 aa), Tel_01315 (ALP51884.1, 347 aa), Tel_02400 (ALP52082.1, 220 aa), Tel_05525 (ALP52649.1, 237 aa), Tel_09350 (ALP53343.1, 226 aa), Tel_09975 (ALP53450.1, 268 aa), Tel_11290 (ALP53672.1, 209 aa), Tel_11625 (ALP53734.1, 215 aa), Tel_11785 (ALP53758.1, 239 aa), Tel_13120 (ALP53997.1, 256 aa), Tel_13290 (ALP54027.1, 289 aa), Tel_15785 (ALP54491.1, 262 aa), Tel_16055 (ALP54541.1, 251 aa)
- CypX, Cytochrome P450 (COG2124; EC 1.14.14.46): Tel_08980 (ALP53278.1, 439 aa)
  a C2-C8-saturated long-chain fatty acyl-[ACP] + 2 reduced [flavodoxin] + 3 O2 = 6-carboxyhexanoyl-[ACP] + a fatty aldehyde + 2 oxidized [flavodoxin] + 3 H2O + 3 H(+)
- BioF, 7-keto-8-aminopelargonate synthetase (COG0156; EC 2.3.1.47): Tel_00180 (ALP51681.1, 86 aa), Tel_00210 (ALP51687.1, 395 aa), Tel_00650 (ALP51767.1, 382 aa)
  6-carboxyhexanoyl-[ACP] + L-alanine + H(+) = (8S)-8-amino-7-oxononanoate + holo-[ACP] + CO2
- BioA, Adenosylmethionine-8-amino-7-oxononanoate aminotransferase (COG0161; EC 2.6.1.62): Tel_01450 (ALP51906.1, 450 aa)
  (8S)-8-amino-7-oxononanoate + S-adenosyl-L-methionine = S-adenosyl-4-methylsulfanyl-2-oxobutanoate + (7R,8S)-7,8-diammoniononanoate
- BioD, Dethiobiotin synthetase (COG0132; EC 6.3.3.3): Tel_00635 (ALP51764.1, 234 aa)
  (7R,8S)-7,8-diammoniononanoate + CO2 + ATP = (4R,5S)-dethiobiotin + ADP + phosphate + 3 H(+)
- BioB, Biotin synthase (COG0502; EC 2.8.1.6): Tel_00655 (ALP51768.1, 345 aa)
  (4R,5S)-dethiobiotin + (sulfur carrier)-SH + 2 reduced [2Fe-2S]-[ferredoxin] + 2 S-adenosyl-L-methionine = (sulfur carrier)-H + biotin + 2 5'-deoxyadenosine + 2 L-methionine + 2 oxidized [2Fe-2S]-[ferredoxin]
- BirA2, Biotin-protein ligase (COG0340; EC 6.3.4.15): Tel_16765 (ALP54910.1, 319 aa)
  biotin + L-lysyl-[protein] + ATP = N(6)-biotinyl-L-lysyl-[protein] + AMP + diphosphate + H(+)
Not found in this genome: BioW (COG1424)
